285080.3 (emmamglass/ProbioticsAndWomensHealth): Phenylalanine metabolism
Organism: Cellulomonas septica
21 reactions and 38 genes.
The model file names no subsystems; reactions are grouped by the subsystem or pathway that their identifiers have in BiGG, VMH, KEGG or MetaCyc, so a group may be only a fragment of its pathway.
Identifiers like celh:GXP71_17630 are KEGG genes, often of other species, which seem to stand in for this genome's matching genes.

reaction | equation | compartment | EC | gene rule | PMID
Phenylalanine Transaminase | Phenylpyruvate + L-Glutamate ⇌ L-Phenylalanine + 2-Oxoglutarate | cytosol | 2.6.1.1, 2.6.1.5, 2.6.1.57 | celh:GXP71_17630 or celh:GXP71_14025 or cphy:B5808_18580 or celh:GXP71_04955 or sti:Sthe_0843 or celh:GXP71_11480 or cku:UL82_00420 | -
L-Phenylalanine,Tetrahydrobiopterin:Oxygen Oxidoreductase (4-Hydroxylating) | Tetrahydrobiopterin + O2 + L-Phenylalanine → H2O + L-Tyrosine + Dihydrobiopterin | cytosol | 1.14.16.1 | celh:GXP71_06030 | -
L-Phenylalanine Carboxy-Lyase (Phenylethylamine-Forming) | L-Phenylalanine + H+ → Phenethylamine + CO2 | cytosol | 4.1.1.28, 4.1.1.53 | ksk:KSE_08450 | -
Aminephen-Rxn.P | Phenethylamine + H2O + O2 → alpha-Tolualdehyde + NH3 + H2O2 | cytosol | 1.4.3.21, 1.4.3.4, 1.4.3.6 | agy:ATC03_00980 | -
3-oxo-5,6-dehydrosuberyl-CoA thiolase | (5Z)-7-carboxy-3-oxohept-5-enoyl-CoA + CoA ⇌ 5-Carboxy-2-pentenoyl-CoA + Acetyl-CoA | cytosol | 2.3.1.16 | nfa:NFA_41970 or aalg:AREALGSMS7_02917 | -
Succinyl-CoA:acetyl-CoA C-acyltransferase | Acetyl-CoA + Succinyl-CoA ⇌ 3-Oxoadipyl-CoA + CoA | cytosol | 2.3.1.-, 2.3.1.16, 2.3.1.174 | celh:GXP71_07455 | -
3-Hydroxyadipyl-Coa Dehydrogenase | NAD + (3S)-3-Hydroxyadipyl-CoA ⇌ NADH + H+ + 3-Oxoadipyl-CoA | cytosol | 1.1.1.157, 1.1.1.35 | epe:CI789_02945 | -
Acetaldehyde Dehydrogenase (Acetylating) | NAD + CoA + Acetaldehyde ⇌ NADH + Acetyl-CoA + H+ | cytosol | 1.2.1.10 | celh:GXP71_01670 | -
2,3-Dehydroadipyl-Coa Hydratase | (3S)-3-Hydroxyadipyl-CoA ⇌ H2O + 5-Carboxy-2-pentenoyl-CoA | cytosol | 4.2.1.17 | dex:HWD60_13890 or epe:CI789_02945 | -
2-(1,2-Epoxy-1,2-Dihydrophenyl)Acetyl-Coa Isomerase | 2-Oxepin-2(3H)-ylideneacetyl-CoA → 2-(1,2-Epoxy-1,2-dihydrophenyl)acetyl-CoA | cytosol | 5.3.3.18 | nfa:NFA_41970 or aalg:AREALGSMS7_02917 | -
2-phenylacetamide amidohydrolase | 2-Phenylacetamide + H2O + H+ ⇌ NH3 + PACT | cytosol | 3.5.1.4 | vei:Veis_0353 or mvq:MYVA_1393 or lagg:B0E33_10030 | -
Phenylacetate-Coa Ligase | PACT + ATP + CoA → Phenylacetyl-CoA + PPi + AMP + 2 H+ | cytosol | 6.2.1.30 | hau:Haur_0374 or dwd:DSCW_47150 or dat:HRM2_37970 or dov:DSCO28_35770 or dba:Dbac_1405 or arth:C3B78_11055 or dalk:DSCA_28400 | -
phenylacetyl-CoA:quinone oxidoreductase | H2O + 2 Chinone + Phenylacetyl-CoA ⇌ Phenylglyoxylyl-CoA + 2 Quinol | cytosol | 1.17.5.1 | eba:ebA5392 | -
phenylglyoxylyl-CoA hydrolase | H2O + Phenylglyoxylyl-CoA → CoA + H+ + Benzoylformate | cytosol | 3.1.2.25 | eba:ebA5392 | -
Phenylacetyl-Coa:Oxygen Oxidoreductase (1,2-Epoxidizing) | NADPH + O2 + H+ + Phenylacetyl-CoA → H2O + NADP + 2-(1,2-Epoxy-1,2-dihydrophenyl)acetyl-CoA | cytosol | 1.14.13.149 | exm:U719_02015 or npn:JI59_20045 | -
N-Benzoylglycine amidohydrolase | Hippurate + H2O ⇌ Glycine + Benzoate | cytosol | 3.5.1.32 | alf:CFBP5473_01415 | -
Caffeoyl-CoA O-methyltransferase | Caffeoyl-CoA + S-Adenosyl-L-methionine ⇌ Feruloyl-CoA + S-Adenosyl-homocysteine + H+ | cytosol | 2.1.1.104 | palb:EJC50_23605 or mhd:Marky_1547 | -
2-hydroxy-6-ketononotrienedioate hydrolase | 2-Hydroxy-6-ketononatrienedioate + H2O → Oxopent-4-enoate + H+ + Fumarate | cytosol | 3.7.1.-, 3.7.1.14 | mza:B2G69_00890 or acii:C4901_10675 | -
2-Hydroxy-6-Oxonona-2,4-Diene-1,9-Dioate Succinylhydrolase | 2-Hydroxy-6-oxonona-2,4-diene-1,9-dioate + H2O → Succinate + H+ + Oxopent-4-enoate | cytosol | 3.7.1.-, 3.7.1.14 | mza:B2G69_00890 or acii:C4901_10675 | -
trans-Cinnamate,NADH:oxygen oxidoreductase (2,3-hydroxylating) | (E)-Cinnamate + NADH + O2 + H+ → cis-3-(3-Carboxyethenyl)-3,5-cyclohexadiene-1,2-diol + NAD | cytosol | 1.14.12.19 | celh:GXP71_07360 or tro:trd_A0838 or sen:SACE_3433 or celh:GXP71_05280 | -
3-phenylpropanoate,NADH:oxygen oxidoreductase (2,3-hydroxylating) | Phenylpropanoate + NADH + O2 + H+ → cis-3-(3-carboxyethyl)-3,5-cyclohexadiene-1,2-diol + NAD | cytosol | 1.14.12.19 | celh:GXP71_07360 or tro:trd_A0838 or sen:SACE_3433 or celh:GXP71_05280 | -

Genes: celh:GXP71_17630, celh:GXP71_14025, cphy:B5808_18580, celh:GXP71_04955, sti:Sthe_0843, celh:GXP71_11480, cku:UL82_00420, hau:Haur_0374, dwd:DSCW_47150, dat:HRM2_37970, dov:DSCO28_35770, dba:Dbac_1405, arth:C3B78_11055, dalk:DSCA_28400, nfa:NFA_41970, aalg:AREALGSMS7_02917, vei:Veis_0353, mvq:MYVA_1393, lagg:B0E33_10030, dex:HWD60_13890, epe:CI789_02945, celh:GXP71_06030, celh:GXP71_07455, alf:CFBP5473_01415, palb:EJC50_23605, mhd:Marky_1547, mza:B2G69_00890, acii:C4901_10675, celh:GXP71_01670, eba:ebA5392, celh:GXP71_07360, tro:trd_A0838, sen:SACE_3433, celh:GXP71_05280, exm:U719_02015, npn:JI59_20045, agy:ATC03_00980, ksk:KSE_08450